Tube1
Organism: Rattus norvegicus (translated from human by orthology)
Identifier: D3ZRL5

Regulation collected from pathway and interaction resources:
Katnal2 inhibits Tube1 [SIGNOR; PMID 29136647]